Naphthalene degradation - Candidatus Protochlamydia naegleriophila
KEGG pathway pnl00626
Organism: Candidatus Protochlamydia naegleriophila (Prokaryotes > Bacteria > Chlamydiota > Protochlamydia)
Derived from the reference map by orthology, which does not show that the pathway is active here.
Class: Metabolism > Xenobiotics biodegradation and metabolism

## Reactions
* 1-Hydroxymethylnaphthalene => 1-Naphthaldehyde. 1-Hydroxymethylnaphthalene + NAD+ <=> 1-Naphthaldehyde + NADH + H+ (R06917, EC 1.1.1.1). Catalysed by S-(hydroxymethyl)glutathione dehydrogenase / alcohol dehydrogenase: adhB (PNK_1829); alcohol dehydrogenase, propanol-preferring: adhA (PNK_2318).
* (2-Naphthyl)methanol => 2-Naphthaldehyde. (2-Naphthyl)methanol + NAD+ <=> 2-Naphthaldehyde + NADH + H+ (R06927, EC 1.1.1.1). Catalysed by S-(hydroxymethyl)glutathione dehydrogenase / alcohol dehydrogenase: adhB; alcohol dehydrogenase, propanol-preferring: adhA.

## Compounds on the reference map, across all species
Catechol; Succinyl-CoA; 2,5-Dihydroxybenzoate; Salicylate; Naphthalene; (2-Naphthyl)methanol; 2,3-Dihydroxytoluene; Naphthalene-1,2-diol; 1-Hydroxy-2-naphthoate; cis-1,2-Dihydronaphthalene-1,2-diol; Salicylaldehyde; trans-o-Hydroxybenzylidenepyruvate; 2-Hydroxychromene-2-carboxylate; 4-Methylcatechol; 1-Methylnaphthalene; cis-1,2-Dihydroxy-1,2-dihydro-8-methylnaphthalene; 1,2-Dihydroxy-8-methylnaphthalene; 2-Hydroxy-8-methylchromene-2-carboxylate; 2-Hydroxy-3-methylbenzalpyruvate; 3-Methylsalicylaldehyde; 3-Methylsalicylate; 1-Hydroxymethylnaphthalene; 1-Naphthaldehyde; 1-Naphthoic acid; cis-1,2-Dihydroxy-1,2-dihydro-8-carboxynaphthalene; 1,2-Dihydroxy-8-carboxynaphthalene; 2-Carboxy-2-hydroxy-8-carboxychromene; 2-Hydroxy-3-carboxybenzalpyruvate; 3-Formylsalicylic acid; 2-Hydroxyisophthalic acid; 2-Methylnaphthalene; 2-Naphthaldehyde; 4-Formylsalicylic acid; 2-Naphthoic acid; cis-1,2-Dihydroxy-1,2-dihydro-7-methylnaphthalene; 4-Methylsalicylate; cis-1,2-Dihydroxy-1,2-dihydro-7-hydroxymethylnaphthalene; 1,2-Dihydroxy-7-hydroxymethylnaphthalene; 2-Hydroxy-7-hydroxymethylchromene-2-carboxylate; 2-Hydroxy-4-hydroxymethylbenzalpyruvate; 4-Hydroxymethylsalicylaldehyde; 4-Hydroxymethylsalicylate; 4-Hydroxymethylcatechol; 5,6,7,8-Tetrahydro-2-naphthoic acid; cis-2-Carboxycyclohexyl-acetic acid; Decahydro-2-naphthoic acid; Tetralin; 2-Naphtylmethylsuccinic acid; Naphthyl-2-methyl-succinyl-CoA; Naphthyl-2-methylene-succinyl-CoA; Naphthyl-2-hydroxymethyl-succinyl CoA; Naphthyl-2-oxomethyl-succinyl-CoA; 2-Naphthoyl-CoA; 1,6-Naphthalenedisulfonic acid; 2,6-Naphthalenedisulfonic acid; 1,2-Dihydroxynaphthalene-6-sulfonate; (Z)-4-(2-Hydroxy-5-sulfonatophenyl)-2-oxo-3-butenoate; 5-Sulfosalicylate; 1-Naphthalenesulfonic acid; 2-Naphthalenesulfonic acid

## Related pathways
* Tyrosine metabolism
